Organism: Oryza sativa ssp. indica
Source: MapMan bin assignment (PLAZA 5.0)

Genes assigned to this bin (3):
- OsR498G0100863300.01
- OsR498G0101054600.01
- OsR498G0917308100.01

MapMan bin: Vesicle trafficking > endocytic trafficking > ubiquitylated cargo adaptation > cargo deubiquitination > deubiquitinase (AMSH)
Identifier: 22.4.3.2.1
Parent bin: Vesicle trafficking > endocytic trafficking > ubiquitylated cargo adaptation > cargo deubiquitination
